O-Antigen nucleotide sugar biosynthesis - Sciurus vulgaris (Eurasian red squirrel)
KEGG pathway svul00541
Organism: Sciurus vulgaris (Eurasian red squirrel)
Genes are placed on KEGG's reference pathway by orthology. The organism may not use every step.
Only part of this genome's gene assignments is listed here.
Class: Metabolism > Glycan biosynthesis and metabolism

CMP-Neu5Ac/Neu5Gc biosynthesis, animals, UDP-GlcNAc => CMP-Neu5Ac => CMP-Neu5Gc (module M00955, partly present)
1. UDP-N-acetyl-alpha-D-glucosamine => N-Acetyl-D-mannosamine. UDP-N-acetyl-alpha-D-glucosamine + H2O <=> N-Acetyl-D-mannosamine + UDP (R00414, EC 3.2.1.183). Catalysed by bifunctional UDP-N-acetylglucosamine 2-epimerase / N-acetylmannosamine kinase: GNE (306645609).
2. N-Acetyl-D-mannosamine => N-Acetyl-D-mannosamine 6-phosphate. ATP + N-Acetyl-D-mannosamine <=> ADP + N-Acetyl-D-mannosamine 6-phosphate (R02705, EC 2.7.1.60). Catalysed by bifunctional UDP-N-acetylglucosamine 2-epimerase / N-acetylmannosamine kinase: GNE.
3. N-Acetyl-D-mannosamine 6-phosphate <=> N-Acetylneuraminate 9-phosphate. Reaction R04435.
4. N-Acetylneuraminate 9-phosphate => N-Acetylneuraminate. Reaction R01805.
5. N-Acetylneuraminate <=> CMP-N-acetylneuraminate. CTP + N-Acetylneuraminate <=> Diphosphate + CMP-N-acetylneuraminate (R01117, EC 2.7.7.43). Catalysed by N-acylneuraminate/3-deoxy-D-glycero-D-galacto-nononate cytidylyltransferase: CMAS (306662014).
6. CMP-N-acetylneuraminate => CMP-N-glycoloylneuraminate. CMP-N-acetylneuraminate + 2 Ferrocytochrome b5 + Oxygen + 2 H+ <=> CMP-N-glycoloylneuraminate + 2 Ferricytochrome b5 + H2O (R01115, EC 1.14.18.2). Catalysed by CMP-N-acetylneuraminate monooxygenase: ACX6B4_028327 (306665895).

Further reactions
- UDP-glucose => UDP-glucuronate. UDP-glucose + H2O + 2 NAD+ <=> UDP-glucuronate + 2 NADH + 2 H+ (R00286, EC 1.1.1.22). Catalysed by UDPglucose 6-dehydrogenase: UGDH (306669047).
- 3-Deoxy-D-glycero-D-galacto-non-2-ulopyranosonate => CMP-3-deoxy-D-glycero-D-galacto-non-2-ulopyranosonate. CTP + 3-Deoxy-D-glycero-D-galacto-non-2-ulopyranosonate <=> Diphosphate + CMP-3-deoxy-D-glycero-D-galacto-non-2-ulopyranosonate (R11441, EC 2.7.7.92). Catalysed by N-acylneuraminate/3-deoxy-D-glycero-D-galacto-nononate cytidylyltransferase: CMAS.
- GDP-mannose => GDP-4-dehydro-6-deoxy-D-mannose. GDP-mannose <=> GDP-4-dehydro-6-deoxy-D-mannose + H2O (R00888, EC 4.2.1.47). Catalysed by GDPmannose 4,6-dehydratase: GMDS (306666618).
- Ferrocytochrome b5 + N-Acetylneuraminate => Ferricytochrome b5 + N-Glycoloyl-neuraminate. N-Acetylneuraminate + 2 Ferrocytochrome b5 + Oxygen + 2 H+ <=> N-Glycoloyl-neuraminate + 2 Ferricytochrome b5 + H2O (R01803, EC 1.14.18.2). Catalysed by CMP-N-acetylneuraminate monooxygenase: ACX6B4_028327.
- N-Glycoloyl-neuraminate <=> CMP-N-glycoloylneuraminate. CTP + N-Glycoloyl-neuraminate <=> Diphosphate + CMP-N-glycoloylneuraminate (R04215, EC 2.7.7.43). Catalysed by N-acylneuraminate/3-deoxy-D-glycero-D-galacto-nononate cytidylyltransferase: CMAS.
- Ferricytochrome b5 => Ferrocytochrome b5. NADH + 2 Ferricytochrome b5 <=> NAD+ + 2 Ferrocytochrome b5 + H+ (R00100, EC 1.6.2.2). Catalysed by cytochrome-b5 reductase: ACX6B4_002476 (306640044), CYB5R2 (306640988), CYB5R1 (306641894), CYB5R3 (306661926), CYB5RL (306663920), ACX6B4_027562 (306665130), ACX6B4_028741 (306666309).
- N-Acetyl-alpha-D-glucosamine 1-phosphate => UDP-N-acetyl-alpha-D-glucosamine. UTP + N-Acetyl-alpha-D-glucosamine 1-phosphate <=> Diphosphate + UDP-N-acetyl-alpha-D-glucosamine (R00416, EC 2.7.7.23). Catalysed by UDP-N-acetylglucosamine/UDP-N-acetylgalactosamine diphosphorylase: UAP1L1 (306645254), UAP1 (306659519).
